Glycine biosynthesis in Shewanella polaris

Class: Amino-acid biosynthesis. Proteins placed by automatic annotation (unreviewed entries).

Sub-pathway: glycine from L-serine
Step 1 of 1: glycine hydroxymethyltransferase (EC 2.1.2.1). Genes: glyA (FH971_14915, A0A4Y5YHJ0)
  (6R)-5,10-methylene-5,6,7,8-tetrahydrofolate + glycine + H2O = (6S)-5,6,7,8-tetrahydrofolate + L-serine [RHEA:15481]
